Phenylalanine, tyrosine and tryptophan biosynthesis - Candidatus Nasuia deltocephalinicola
KEGG pathway ndl00400
Organism: Candidatus Nasuia deltocephalinicola (Prokaryotes > Bacteria > Betaproteobacteria > Nasuia)
Projected from a reference pathway through KEGG orthologs, so not all of it need apply to this organism.
Only part of this genome's gene assignments is listed here.
Class: Metabolism > Amino acid metabolism

Reactions
* Phenylpyruvate <=> L-Phenylalanine. L-Phenylalanine + 2-Oxoglutarate <=> Phenylpyruvate + L-Glutamate (R00694, EC 2.6.1.9). Catalysed by histidinol-phosphate aminotransferase: hisC (NASALF_120).
* 3-(4-Hydroxyphenyl)pyruvate <=> L-Tyrosine. L-Tyrosine + 2-Oxoglutarate <=> 3-(4-Hydroxyphenyl)pyruvate + L-Glutamate (R00734, EC 2.6.1.9). Catalysed by histidinol-phosphate aminotransferase: hisC.
